Pathway: Base excision repair - Mammaliicoccus vitulinus
KEGG pathway mvt03410
Organism: Mammaliicoccus vitulinus (Prokaryotes > Bacteria > Bacilli > Mammaliicoccus)
Genes are placed on KEGG's reference pathway by orthology. The organism may not use every step.
Class: Genetic Information Processing > Replication and repair

Genes:
nth (I6J10_04690): endonuclease III [K10773; EC 3.2.2.-, 4.2.99.18]
I6J10_12080: uracil-DNA glycosylase [K03648; EC 3.2.2.27]
mutY (I6J10_07020): A/G-specific adenine glycosylase [K03575; EC 3.2.2.31]
I6J10_11400: DNA-3-methyladenine glycosylase [K03652; EC 3.2.2.21]
mutM (I6J10_05935): bifunctional DNA-formamidopyrimidine glycosylase/DNA-(apurinic or apyrimidinic site) lyase [K10563; EC 3.2.2.23, 4.2.99.18]
I6J10_00680: DNA-3-methyladenine glycosylase 2 family protein [K01247; EC 3.2.2.21]
I6J10_00620: DNA-3-methyladenine glycosylase I [K01246; EC 3.2.2.20]
I6J10_05280: deoxyribonuclease IV [K01151; EC 3.1.21.2]
polA (I6J10_05940): DNA polymerase I [K02335; EC 2.7.7.7]
recJ (I6J10_05675): single-stranded-DNA-specific exonuclease RecJ [K07462; EC 3.1.-.-]
ligA (I6J10_07225): NAD-dependent DNA ligase LigA [K01972; EC 6.5.1.2]
